MapMan bin: RNA biosynthesis > transcriptional regulation > Homeobox  transcription factor superfamily > transcription factor (HD-ZIP I/II)
Species: Oryza brachyantha
Database: MapMan bin assignment (PLAZA 5.0)
Identifier: 15.5.3.1
Parent bin: RNA biosynthesis > transcriptional regulation > Homeobox  transcription factor superfamily

Genes assigned to this bin (22):
- LOC102700721 (homeobox-leucine zipper protein HOX18-like)
- LOC102703729 (homeobox-leucine zipper protein HOX3)
- LOC102704873 (homeobox-leucine zipper protein HOX12)
- LOC102705552 (homeobox-leucine zipper protein HOX5-like)
- LOC102706597 (homeobox-leucine zipper protein HOX15-like)
- LOC102707208 (homeobox-leucine zipper protein HOX22-like)
- LOC102708494 (homeobox-leucine zipper protein HOX16)
- LOC102710866 (homeobox-leucine zipper protein HOX17)
- LOC102713471 (homeobox-leucine zipper protein HOX2-like)
- LOC102713768 (homeobox-leucine zipper protein HOX25-like)
- LOC102716887 (homeobox-leucine zipper protein HOX14)
- LOC102717599 (homeobox-leucine zipper protein HOX13-like)
- LOC102719513 (homeobox-leucine zipper protein HOX6-like)
- OB02G13290
- OB02G28610
- OB03G15380
- OB06G12380
- OB08G25440
- OB09G18680
- OB09G20040
- OB10G16230
- OB10G25660
